One subsystem of AGORA2 Streptomyces sp HPH0547, a genome-scale metabolic model of Streptomyces sp HPH0547, version 2.01: 3 reactions and 4 genes.

1. 4-Nitrophenyl phosphate phosphohydrolase, EC 3.1.3.1, 3.1.3.2, 3.1.3.41
   4-nitrophenyl phosphate(2-) + H2O => H+ + phosphate + 4-Hydroxynitrobenzene, p-Nitrophenol  (cytosol)
   Genes: HMPREF1486_RS05860

2. Acylamide aminohydrolase, EC 3.5.1.4
   Benzamide + H2O => benzoate + Ammonium  (cytosol)
   Genes: HMPREF1486_RS18585 or HMPREF1486_RS25210

3. vanillate:oxygen oxidoreductase (demethylating)
   H+ + NADH + O2 + Vanillate => Protocatechuate + formaldehyde + H2O + NAD+  (cytosol)
   Genes: HMPREF1486_RS21725

Genes: HMPREF1486_RS05860, HMPREF1486_RS18585, HMPREF1486_RS25210, HMPREF1486_RS21725

Subsystem: Aminobenzoate degradation